One subsystem of EMBL GEMs Rhodococcus yunnanensis NBRC 103083, a genome-scale metabolic model of Rhodococcus yunnanensis NBRC 103083: 21 reactions and 22 genes.
The model file names no subsystems; reactions are grouped by the subsystem or pathway that their identifiers have in BiGG, VMH, KEGG or MetaCyc, so a group may be only a fragment of its pathway.

1. 3-hydroxyisobutyryl-CoA hydrolase, EC 3.1.2.4
   H2O + (S)-3-Hydroxyisobutyryl-CoA → CoA + H+ + 3-Hydroxy-2-methylpropanoate  (cytosol)

2. 3-hydroxyisobutyrate dehydrogenase, EC 1.1.1.35
   NAD+ + 3-Hydroxy-2-methylpropanoate → H+ + NADH + (S)-Methylmalonate semialdehyde  (cytosol)
   Genes: WP_072807052.1

3. Acyl CoA dehydrogenase  isobutyryl CoA, EC 1.3.99.2
   O2 + 2 Isobutyryl-CoA → 2 H2O + 2 2-Methylprop-2-enoyl-CoA  (cytosol)
   Genes: WP_072803935.1 or WP_072805930.1

4. Dihydroxy-acid dehydratase (2,3-dihydroxy-3-methylbutanoate), EC 4.2.1.9
   (R)-2,3-Dihydroxy-3-methylbutanoate → 3-Methyl-2-oxobutanoate + H2O  (cytosol)
   Genes: WP_072803450.1 or WP_072804843.1 or WP_072807280.1

5. 2-isopropylmalate synthase, EC 2.3.3.13
   3-Methyl-2-oxobutanoate + Acetyl-CoA + H2O → 3-Carboxy-3-hydroxy-4-methylpentanoate + CoA + H+  (cytosol)
   Genes: WP_072802101.1 or WP_072802879.1

6. 2-isopropylmalate hydratase, EC 4.2.1.33
   2-Isopropylmaleate + H2O ⇌ 3-Carboxy-3-hydroxy-4-methylpentanoate  (cytosol)
   Genes: (WP_072802182.1 and WP_072802325.1) or (WP_072807156.1 and WP_072807157.1)

7. Valine dehydrogenase, EC 1.4.1.23, 1.4.1.9
   H2O + NAD+ + L-Valine ⇌ 3-Methyl-2-oxobutanoate + H+ + NADH + Ammonium  (cytosol)
   Genes: WP_072802590.1

8. Valine transaminase, EC 2.6.1.6
   2-Oxoglutarate + L-Valine ⇌ 3-Methyl-2-oxobutanoate + L-Glutamate  (cytosol)
   Genes: WP_072802335.1 or WP_072805726.1

9. Valine-pyruvate aminotransferase, EC 2.6.1.66
   3-Methyl-2-oxobutanoate + L-Alanine → Pyruvate + L-Valine  (cytosol)
   Genes: WP_072805717.1

10. 2-aceto-2-hydroxybutanoate synthase, EC 2.2.1.6
   2-Oxobutanoate + H+ + Pyruvate → (S)-2-Aceto-2-hydroxybutanoate + CO2  (cytosol)

11. Ketol-acid reductoisomerase (2-Acetolactate), EC 1.1.1.86
   (S)-2-Aceto-2-hydroxybutanoate + H+ + NADPH ⇌ (R)-2,3-Dihydroxy-3-methylpentanoate + NADP+  (cytosol)
   Genes: WP_072807278.1

12. Dihydroxy-acid dehydratase (2,3-dihydroxy-3-methylpentanoate), EC 4.2.1.9
   (R)-2,3-Dihydroxy-3-methylpentanoate → (S)-3-Methyl-2-oxopentanoate + H2O  (cytosol)
   Genes: WP_072803450.1 or WP_072807280.1

13. Isoleucine transaminase, EC 2.6.1.42
   2-Oxoglutarate + L-Isoleucine ⇌ (S)-3-Methyl-2-oxopentanoate + L-Glutamate  (cytosol)
   Genes: WP_072802335.1 or WP_072805726.1

14. Leucine transaminase, EC 2.6.1.67
   2-Oxoglutarate + L-Leucine ⇌ 4-Methyl-2-oxopentanoate + L-Glutamate  (cytosol)
   Genes: WP_072802335.1 or WP_072805726.1

15. Leucine transaminase (irreversible), EC 2.6.1.67
   4-Methyl-2-oxopentanoate + L-Glutamate → 2-Oxoglutarate + L-Leucine  (cytosol)
   Genes: WP_072805726.1

16. L leucine dehydrogenase, EC 1.4.1.9
   H2O + L-Leucine + NAD+ ⇌ 4-Methyl-2-oxopentanoate + H+ + NADH + Ammonium  (cytosol)
   Genes: WP_072802590.1

17. Acetolactate synthase, EC 2.2.1.6
   H+ + 2 Pyruvate → (S)-2-Acetolactate + CO2  (cytosol)
   Genes: WP_032397758.1 and WP_072807279.1

18. 3-isopropylmalate dehydrogenase, EC 1.1.1.85
   3-Carboxy-2-hydroxy-4-methylpentanoate + NAD+ → 3-Carboxy-4-methyl-2-oxopentanoate + H+ + NADH  (cytosol)
   Genes: WP_072807276.1

19. 2-Oxo-4-methyl-3-carboxypentanoate decarboxylation, EC 1.1.1.85
   3-Carboxy-4-methyl-2-oxopentanoate + H+ → 4-Methyl-2-oxopentanoate + CO2  (cytosol)
   Genes: none (spontaneous)

20. 3-isopropylmalate dehydratase, EC 4.2.1.33
   3-Carboxy-2-hydroxy-4-methylpentanoate ⇌ 2-Isopropylmaleate + H2O  (cytosol)
   Genes: (WP_072802182.1 and WP_072802325.1) or (WP_072807156.1 and WP_072807157.1)

21. L-threonine deaminase, EC 4.3.1.19
   L-Threonine → 2-Oxobutanoate + Ammonium  (cytosol)
   Genes: WP_072805662.1 or WP_072806359.1

Genes: WP_032397758.1, WP_072807279.1, WP_072803935.1, WP_072805930.1, WP_072803450.1, WP_072804843.1, WP_072807280.1, WP_072807052.1, WP_072802335.1, WP_072805726.1, WP_072807276.1, WP_072802182.1, WP_072802325.1, WP_072807156.1, WP_072807157.1, WP_072802101.1, WP_072802879.1, WP_072807278.1, WP_072802590.1, WP_072805662.1, WP_072806359.1, WP_072805717.1

Subsystem: Valine, leucine, and isoleucine metabolism